Propanoate metabolism - Georhizobium profundi
KEGG pathway abaw00640
Organism: Georhizobium profundi (Prokaryotes > Bacteria > Alphaproteobacteria > Georhizobium)
Genes are placed on KEGG's reference pathway by orthology. The organism may not use every step.
Class: Metabolism > Carbohydrate metabolism

## Propanoyl-CoA metabolism, propanoyl-CoA => succinyl-CoA (module M00741, complete in this genome)
(1) Propanoyl-CoA => (S)-Methylmalonyl-CoA. ATP + Propanoyl-CoA + HCO3- <=> ADP + Orthophosphate + (S)-Methylmalonyl-CoA (R01859, EC 6.4.1.3). Catalysed by propionyl-CoA carboxylase alpha subunit: D5400_12435; propionyl-CoA carboxylase beta subunit: D5400_11355.
(2) (S)-Methylmalonyl-CoA <=> (R)-Methylmalonyl-CoA. (R)-Methylmalonyl-CoA <=> (S)-Methylmalonyl-CoA (R02765, EC 5.1.99.1). Catalysed by methylmalonyl-CoA/ethylmalonyl-CoA epimerase: mce (D5400_14520).
(3) (R)-Methylmalonyl-CoA <=> Succinyl-CoA (R00833, EC 5.4.99.2). Catalysed by methylmalonyl-CoA mutase: D5400_16765, D5400_16770.

## Further reactions
* Propenoyl-CoA <=> 3-Hydroxypropionyl-CoA. 3-Hydroxypropionyl-CoA <=> Propenoyl-CoA + H2O (R03045, EC 4.2.1.17). Catalysed by enoyl-CoA hydratase: D5400_21190; 3-hydroxyacyl-CoA dehydrogenase / enoyl-CoA hydratase / 3-hydroxybutyryl-CoA epimerase: D5400_05430.
* 3-Oxopropanoate => Acetyl-CoA. 3-Oxopropanoate + CoA + NAD+ <=> Acetyl-CoA + CO2 + NADH + H+ (R00705, EC 1.2.1.18, 1.2.1.27). Catalysed by malonate-semialdehyde dehydrogenase (acetylating) / methylmalonate-semialdehyde dehydrogenase: D5400_13055.
* 3-Oxopropanoate => Acetyl-CoA. 3-Oxopropanoate + CoA + NADP+ <=> Acetyl-CoA + CO2 + NADPH + H+ (R00706, EC 1.2.1.18). Catalysed by malonate-semialdehyde dehydrogenase (acetylating) / methylmalonate-semialdehyde dehydrogenase: D5400_13055.
* 2-Methyl-trans-aconitate <=> (Z)-But-2-ene-1,2,3-tricarboxylate (R11264, EC 5.3.3.-). Catalysed by 2-methylaconitate isomerase: D5400_04215.
* (Z)-But-2-ene-1,2,3-tricarboxylate <=> (2S,3R)-3-Hydroxybutane-1,2,3-tricarboxylate. (2S,3R)-3-Hydroxybutane-1,2,3-tricarboxylate <=> (Z)-But-2-ene-1,2,3-tricarboxylate + H2O (R04425, EC 4.2.1.99). Catalysed by aconitate hydratase A / 2-methylisocitrate dehydratase: acnA (D5400_03095).
* (2S,3R)-3-Hydroxybutane-1,2,3-tricarboxylate <=> Succinate. (2S,3R)-3-Hydroxybutane-1,2,3-tricarboxylate <=> Pyruvate + Succinate (R00409, EC 4.1.3.30). Catalysed by isocitrate/methylisocitrate lyase: aceA (D5400_06095).
* Propanoyl-CoA <=> Propionyladenylate. Propionyladenylate + CoA <=> AMP + Propanoyl-CoA (R00926, EC 6.2.1.1, 6.2.1.17). Catalysed by acetyl-CoA synthetase: acs (D5400_02715), D5400_20820; propionyl-CoA synthetase: D5400_02730.
* Propionyladenylate <=> Propanoate. ATP + Propanoate <=> Diphosphate + Propionyladenylate (R01354, EC 6.2.1.1, 6.2.1.17). Catalysed by acetyl-CoA synthetase: acs, D5400_20820; propionyl-CoA synthetase: D5400_02730.
* Thiamin diphosphate + 2-Oxobutanoate => 2-(alpha-Hydroxypropyl)thiamine diphosphate. 2-Oxobutanoate + Thiamin diphosphate <=> 2-(alpha-Hydroxypropyl)thiamine diphosphate + CO2 (R10996, EC 1.2.4.4). Catalysed by 2-oxoisovalerate dehydrogenase E1 component subunit alpha: D5400_03355; 2-oxoisovalerate dehydrogenase E1 component subunit beta: D5400_03360.
* 2-(alpha-Hydroxypropyl)thiamine diphosphate + Enzyme N6-(lipoyl)lysine <=> Enzyme N6-(S-propyldihydrolipoyl)lysine + Thiamin diphosphate (R10997, EC 1.2.4.4). Catalysed by 2-oxoisovalerate dehydrogenase E1 component subunit alpha: D5400_03355; 2-oxoisovalerate dehydrogenase E1 component subunit beta: D5400_03360.
* Enzyme N6-(S-propyldihydrolipoyl)lysine => Enzyme N6-(dihydrolipoyl)lysine + Propanoyl-CoA. Propanoyl-CoA + Enzyme N6-(dihydrolipoyl)lysine <=> CoA + Enzyme N6-(S-propyldihydrolipoyl)lysine (R10998, EC 2.3.1.168). Catalysed by 2-oxoisovalerate dehydrogenase E2 component (dihydrolipoyl transacylase): D5400_03365.
* Enzyme N6-(dihydrolipoyl)lysine => Enzyme N6-(lipoyl)lysine. Enzyme N6-(dihydrolipoyl)lysine + NAD+ <=> Enzyme N6-(lipoyl)lysine + NADH + H+ (R07618, EC 1.8.1.4). Catalysed by dihydrolipoyl dehydrogenase: D5400_03300, lpdA (D5400_03370), lpdA (D5400_13285).
* Propanoate <=> Propanoyl phosphate. ATP + Propanoate <=> ADP + Propanoyl phosphate (R01353, EC 2.7.2.1). Catalysed by acetate kinase: D5400_10600.
* Propenoyl-CoA => Propanoyl-CoA. Propanoyl-CoA + NADP+ <=> Propenoyl-CoA + NADPH + H+ (R00919, EC 1.3.1.-). Catalysed by acrylyl-CoA reductase (NADPH): D5400_00225.
* 3-Oxopropanoate <=> beta-Alanine. L-Alanine + 3-Oxopropanoate <=> Pyruvate + beta-Alanine (R00907, EC 2.6.1.18). Catalysed by beta-alanine--pyruvate transaminase: D5400_09290.
* Acetyl-CoA => Malonyl-CoA. ATP + Acetyl-CoA + HCO3- <=> ADP + Orthophosphate + Malonyl-CoA (R00742, EC 6.4.1.2). Catalysed by acetyl-CoA carboxylase, biotin carboxylase subunit: accC (D5400_13585), D5400_20320; acetyl-CoA carboxylase carboxyl transferase subunit alpha: D5400_21105; acetyl-CoA carboxylase carboxyl transferase subunit beta: D5400_02420.
* (S)-Methylmalonate semialdehyde => Propanoyl-CoA. (S)-Methylmalonate semialdehyde + CoA + NAD+ <=> Propanoyl-CoA + CO2 + NADH + H+ (R00935, EC 1.2.1.27). Catalysed by malonate-semialdehyde dehydrogenase (acetylating) / methylmalonate-semialdehyde dehydrogenase: D5400_13055.
* Succinate <=> Succinyl-CoA. ATP + Succinate + CoA <=> ADP + Orthophosphate + Succinyl-CoA (R00405, EC 6.2.1.5). Catalysed by succinyl-CoA synthetase alpha subunit: sucD (D5400_03285); succinyl-CoA synthetase beta subunit: D5400_03280.
* Glycerone phosphate => Methylglyoxal. Glycerone phosphate <=> Methylglyoxal + Orthophosphate (R01016, EC 4.2.3.3). Catalysed by methylglyoxal synthase: D5400_00295.

## Modules complete in this genome
* Propanoyl-CoA metabolism, propanoyl-CoA => succinyl-CoA (M00741)
